MapMan bin: Protein biosynthesis > ribosome biogenesis > large ribosomal subunit (LSU) > LSU processome > pre-60S ribosomal subunit nuclear assembly > assembly factor (EBP2)
Species: Anthoceros agrestis
Database: MapMan bin assignment (PLAZA 5.0)
Identifier: 17.1.2.2.1.5
Parent bin: Protein biosynthesis > ribosome biogenesis > large ribosomal subunit (LSU) > LSU processome > pre-60S ribosomal subunit nuclear assembly

Genes assigned to this bin (1):
- AagrBONN_evm.TU.Sc2ySwM_228.1082
